# ORGLA01G0339000 targets (part 7 of 14)

Organism: Oryza glaberrima
Source: PlantRegMap

Genes with the motif in their promoter, continued:
ORGLA02G0345900, ORGLA02G0346200, ORGLA02G0346300, ORGLA02G0346600, ORGLA02G0347500, ORGLA02G0347600, ORGLA02G0347800, ORGLA02G0347900, ORGLA02G0348200, ORGLA02G0348300, ORGLA02G0348600, ORGLA02G0348700, ORGLA02G0348900, ORGLA02G0349800, ORGLA02G0350200, ORGLA02G0350500, ORGLA02G0350600, ORGLA02G0350700, ORGLA02G0350900, ORGLA02G0351200, ORGLA02G0351500, ORGLA02G0351600, ORGLA02G0352700, ORGLA02G0352800, ORGLA02G0353200,
ORGLA02G0353300, ORGLA02G0353400, ORGLA02G0353700, ORGLA02G0354300, ORGLA02G0354400, ORGLA02G0354700, ORGLA02G0355000, ORGLA02G0355300, ORGLA02G0355600, ORGLA02G0355800, ORGLA02G0356000, ORGLA02G0356800, ORGLA02G0357500, ORGLA02G0357700, ORGLA02G0358400, ORGLA02G0358600, ORGLA02G0358900, ORGLA02G0359000, ORGLA02G0359100, ORGLA02G0359200, ORGLA02G0359300, ORGLA02G0359400, ORGLA02G0359600, ORGLA02G0359700, ORGLA02G0359900,
ORGLA02G0360200, ORGLA02G0360300, ORGLA02G0360400, ORGLA02G0360500, ORGLA02G0360600, ORGLA02G0360900, ORGLA03G0000200, ORGLA03G0000800, ORGLA03G0001100, ORGLA03G0001600, ORGLA03G0002000, ORGLA03G0002100, ORGLA03G0002200, ORGLA03G0002400, ORGLA03G0002500, ORGLA03G0002700, ORGLA03G0002800, ORGLA03G0003100, ORGLA03G0003400, ORGLA03G0003600, ORGLA03G0003900, ORGLA03G0004000, ORGLA03G0004200, ORGLA03G0004300, ORGLA03G0004600,
ORGLA03G0004700, ORGLA03G0004800, ORGLA03G0005400, ORGLA03G0005900, ORGLA03G0006000, ORGLA03G0006200, ORGLA03G0006500, ORGLA03G0006600, ORGLA03G0006700, ORGLA03G0006800, ORGLA03G0007000, ORGLA03G0007200, ORGLA03G0007300, ORGLA03G0007400, ORGLA03G0007600, ORGLA03G0007800, ORGLA03G0008000, ORGLA03G0008100, ORGLA03G0008200, ORGLA03G0008300, ORGLA03G0008500, ORGLA03G0008600, ORGLA03G0008700, ORGLA03G0008900, ORGLA03G0009000,
ORGLA03G0009100, ORGLA03G0009200, ORGLA03G0009400, ORGLA03G0009500, ORGLA03G0009600, ORGLA03G0009700, ORGLA03G0009800, ORGLA03G0009900, ORGLA03G0010000, ORGLA03G0010400, ORGLA03G0010500, ORGLA03G0010600, ORGLA03G0010700, ORGLA03G0010800, ORGLA03G0010900, ORGLA03G0011400, ORGLA03G0011600, ORGLA03G0011700, ORGLA03G0011900, ORGLA03G0012100, ORGLA03G0012200, ORGLA03G0012500, ORGLA03G0012600, ORGLA03G0012700, ORGLA03G0013000,
ORGLA03G0013100, ORGLA03G0013200, ORGLA03G0013900, ORGLA03G0014100, ORGLA03G0014200, ORGLA03G0014300, ORGLA03G0014700, ORGLA03G0014800, ORGLA03G0014900, ORGLA03G0015000, ORGLA03G0015200, ORGLA03G0015400, ORGLA03G0015600, ORGLA03G0015900, ORGLA03G0016000, ORGLA03G0016100, ORGLA03G0016400, ORGLA03G0016600, ORGLA03G0016700, ORGLA03G0017300, ORGLA03G0017400, ORGLA03G0017500, ORGLA03G0017700, ORGLA03G0017800, ORGLA03G0017900,
ORGLA03G0018000, ORGLA03G0018200, ORGLA03G0018300, ORGLA03G0018900, ORGLA03G0019100, ORGLA03G0019200, ORGLA03G0019300, ORGLA03G0019400, ORGLA03G0019800, ORGLA03G0020000, ORGLA03G0020100, ORGLA03G0020400, ORGLA03G0020600, ORGLA03G0020900, ORGLA03G0021000, ORGLA03G0021300, ORGLA03G0021600, ORGLA03G0021900, ORGLA03G0022000, ORGLA03G0022100, ORGLA03G0022300, ORGLA03G0022600, ORGLA03G0022700, ORGLA03G0022900, ORGLA03G0023000,
ORGLA03G0023100, ORGLA03G0023400, ORGLA03G0023500, ORGLA03G0023900, ORGLA03G0024000, ORGLA03G0024100, ORGLA03G0024300, ORGLA03G0024500, ORGLA03G0024600, ORGLA03G0024700, ORGLA03G0024800, ORGLA03G0024900, ORGLA03G0025000, ORGLA03G0025100, ORGLA03G0025300, ORGLA03G0025600, ORGLA03G0025800, ORGLA03G0025900, ORGLA03G0026000, ORGLA03G0026100, ORGLA03G0026300, ORGLA03G0026400, ORGLA03G0026500, ORGLA03G0026600, ORGLA03G0026700,
ORGLA03G0027100, ORGLA03G0027300, ORGLA03G0027700, ORGLA03G0027800, ORGLA03G0028400, ORGLA03G0028600, ORGLA03G0028900, ORGLA03G0029800, ORGLA03G0030000, ORGLA03G0030100, ORGLA03G0030200, ORGLA03G0030400, ORGLA03G0030800, ORGLA03G0031000, ORGLA03G0031100, ORGLA03G0031200, ORGLA03G0031400, ORGLA03G0031700, ORGLA03G0031800, ORGLA03G0032300, ORGLA03G0032400, ORGLA03G0032500, ORGLA03G0032900, ORGLA03G0033100, ORGLA03G0033200,
ORGLA03G0033300, ORGLA03G0033400, ORGLA03G0033500, ORGLA03G0033900, ORGLA03G0034000, ORGLA03G0034100, ORGLA03G0034200, ORGLA03G0034400, ORGLA03G0035100, ORGLA03G0035300, ORGLA03G0035400, ORGLA03G0035500, ORGLA03G0035600, ORGLA03G0035700, ORGLA03G0036200, ORGLA03G0036400, ORGLA03G0036500, ORGLA03G0036600, ORGLA03G0037200, ORGLA03G0037300, ORGLA03G0037400, ORGLA03G0037500, ORGLA03G0037900, ORGLA03G0038100, ORGLA03G0038200,
ORGLA03G0038300, ORGLA03G0038400, ORGLA03G0038600, ORGLA03G0039000, ORGLA03G0039100, ORGLA03G0039300, ORGLA03G0039400, ORGLA03G0039900, ORGLA03G0040000, ORGLA03G0040100, ORGLA03G0040200, ORGLA03G0040500, ORGLA03G0040700, ORGLA03G0040800, ORGLA03G0040900, ORGLA03G0041100, ORGLA03G0041200, ORGLA03G0041300, ORGLA03G0041400, ORGLA03G0041500, ORGLA03G0041600, ORGLA03G0042000, ORGLA03G0042100, ORGLA03G0042200, ORGLA03G0042300,
ORGLA03G0042500, ORGLA03G0042700, ORGLA03G0043300, ORGLA03G0043600, ORGLA03G0044000, ORGLA03G0044200, ORGLA03G0044300, ORGLA03G0044500, ORGLA03G0044600, ORGLA03G0044800, ORGLA03G0045100, ORGLA03G0045200, ORGLA03G0045300, ORGLA03G0045500, ORGLA03G0045600, ORGLA03G0045900, ORGLA03G0046000, ORGLA03G0046200, ORGLA03G0046300, ORGLA03G0046400, ORGLA03G0046500, ORGLA03G0046600, ORGLA03G0046700, ORGLA03G0046800, ORGLA03G0047000,
ORGLA03G0047100, ORGLA03G0047200, ORGLA03G0047300, ORGLA03G0047500, ORGLA03G0047800, ORGLA03G0048100, ORGLA03G0048200, ORGLA03G0048300, ORGLA03G0048400, ORGLA03G0048500, ORGLA03G0048700, ORGLA03G0048900, ORGLA03G0049100, ORGLA03G0049200, ORGLA03G0049300, ORGLA03G0049400, ORGLA03G0049500, ORGLA03G0049600, ORGLA03G0049700, ORGLA03G0049800, ORGLA03G0050100, ORGLA03G0050200, ORGLA03G0050500, ORGLA03G0050700, ORGLA03G0050800,
ORGLA03G0051100, ORGLA03G0051400, ORGLA03G0051500, ORGLA03G0051600, ORGLA03G0051700, ORGLA03G0052000, ORGLA03G0052100, ORGLA03G0052200, ORGLA03G0052300, ORGLA03G0052600, ORGLA03G0052700, ORGLA03G0052800, ORGLA03G0052900, ORGLA03G0053000, ORGLA03G0053100, ORGLA03G0053300, ORGLA03G0053400, ORGLA03G0053600, ORGLA03G0053800, ORGLA03G0053900, ORGLA03G0054100, ORGLA03G0054500, ORGLA03G0054800, ORGLA03G0055000, ORGLA03G0055200,
ORGLA03G0055400, ORGLA03G0055500, ORGLA03G0055700, ORGLA03G0055800, ORGLA03G0055900, ORGLA03G0056000, ORGLA03G0056300, ORGLA03G0056600, ORGLA03G0056700, ORGLA03G0056900, ORGLA03G0057200, ORGLA03G0057300, ORGLA03G0057400, ORGLA03G0057500, ORGLA03G0057800, ORGLA03G0058000, ORGLA03G0058300, ORGLA03G0058500, ORGLA03G0058700, ORGLA03G0058900, ORGLA03G0059900, ORGLA03G0060000, ORGLA03G0060100, ORGLA03G0060200, ORGLA03G0060300,
ORGLA03G0060600, ORGLA03G0060700, ORGLA03G0060800, ORGLA03G0060900, ORGLA03G0061000, ORGLA03G0061100, ORGLA03G0061300, ORGLA03G0061400, ORGLA03G0061500, ORGLA03G0061600, ORGLA03G0061700, ORGLA03G0061900, ORGLA03G0062000, ORGLA03G0062100, ORGLA03G0062500, ORGLA03G0062700, ORGLA03G0063300, ORGLA03G0063500, ORGLA03G0063600, ORGLA03G0063800, ORGLA03G0064000, ORGLA03G0064100, ORGLA03G0064200, ORGLA03G0064300, ORGLA03G0064400,
ORGLA03G0064500, ORGLA03G0064900, ORGLA03G0065000, ORGLA03G0065200, ORGLA03G0065400, ORGLA03G0065800, ORGLA03G0065900, ORGLA03G0066000, ORGLA03G0066100, ORGLA03G0066500, ORGLA03G0066600, ORGLA03G0066700, ORGLA03G0066800, ORGLA03G0066900, ORGLA03G0067100, ORGLA03G0067300, ORGLA03G0067500, ORGLA03G0067800, ORGLA03G0068000, ORGLA03G0068100, ORGLA03G0068200, ORGLA03G0068400, ORGLA03G0068500, ORGLA03G0068700, ORGLA03G0068800,
ORGLA03G0068900, ORGLA03G0069100, ORGLA03G0069200, ORGLA03G0069300, ORGLA03G0069500, ORGLA03G0069600, ORGLA03G0069700, ORGLA03G0069800, ORGLA03G0070000, ORGLA03G0070100, ORGLA03G0070300, ORGLA03G0070600, ORGLA03G0070900, ORGLA03G0071000, ORGLA03G0071100, ORGLA03G0071300, ORGLA03G0071400, ORGLA03G0071500, ORGLA03G0071900, ORGLA03G0072000, ORGLA03G0072100, ORGLA03G0072300, ORGLA03G0072500, ORGLA03G0072700, ORGLA03G0072800,
ORGLA03G0072900, ORGLA03G0073200, ORGLA03G0073500, ORGLA03G0073600, ORGLA03G0073700, ORGLA03G0073800, ORGLA03G0074000, ORGLA03G0074200, ORGLA03G0074400, ORGLA03G0075000, ORGLA03G0075100, ORGLA03G0075200, ORGLA03G0075300, ORGLA03G0075600, ORGLA03G0075800, ORGLA03G0075900, ORGLA03G0076000, ORGLA03G0076100, ORGLA03G0076200, ORGLA03G0076500, ORGLA03G0076600, ORGLA03G0076800, ORGLA03G0076900, ORGLA03G0077000, ORGLA03G0077200,
ORGLA03G0077400, ORGLA03G0077500, ORGLA03G0077600, ORGLA03G0077700, ORGLA03G0077900, ORGLA03G0078300, ORGLA03G0078400, ORGLA03G0078500, ORGLA03G0078600, ORGLA03G0079000, ORGLA03G0079100, ORGLA03G0079200, ORGLA03G0079500, ORGLA03G0079700, ORGLA03G0079900, ORGLA03G0080100, ORGLA03G0080200, ORGLA03G0080300, ORGLA03G0080400, ORGLA03G0080600, ORGLA03G0080700, ORGLA03G0080800, ORGLA03G0081000, ORGLA03G0081200, ORGLA03G0081400,
ORGLA03G0081500, ORGLA03G0081600, ORGLA03G0081800, ORGLA03G0081900, ORGLA03G0082100, ORGLA03G0082400, ORGLA03G0082800, ORGLA03G0083400, ORGLA03G0083600, ORGLA03G0083900, ORGLA03G0084000, ORGLA03G0084200, ORGLA03G0084700, ORGLA03G0085100, ORGLA03G0085700, ORGLA03G0085800, ORGLA03G0086000, ORGLA03G0086100, ORGLA03G0086400, ORGLA03G0086600, ORGLA03G0086700, ORGLA03G0086900, ORGLA03G0087000, ORGLA03G0087100, ORGLA03G0087200,
ORGLA03G0087300, ORGLA03G0087900, ORGLA03G0088400, ORGLA03G0088500, ORGLA03G0088600, ORGLA03G0088700, ORGLA03G0089100, ORGLA03G0089200, ORGLA03G0089600, ORGLA03G0090200, ORGLA03G0091100, ORGLA03G0091200, ORGLA03G0091400, ORGLA03G0091600, ORGLA03G0091700, ORGLA03G0091900, ORGLA03G0092400, ORGLA03G0092500, ORGLA03G0092600, ORGLA03G0092900, ORGLA03G0093500, ORGLA03G0093600, ORGLA03G0093700, ORGLA03G0093800, ORGLA03G0094000,
ORGLA03G0094100, ORGLA03G0094200, ORGLA03G0094300, ORGLA03G0094800, ORGLA03G0094900, ORGLA03G0095100, ORGLA03G0095200, ORGLA03G0095300, ORGLA03G0095400, ORGLA03G0095900, ORGLA03G0096000, ORGLA03G0096200, ORGLA03G0096300, ORGLA03G0096400, ORGLA03G0096500, ORGLA03G0096600, ORGLA03G0096700, ORGLA03G0096800, ORGLA03G0097000, ORGLA03G0097400, ORGLA03G0097500, ORGLA03G0097600, ORGLA03G0097800, ORGLA03G0097900, ORGLA03G0098300,
ORGLA03G0098500, ORGLA03G0098800, ORGLA03G0099100, ORGLA03G0099300, ORGLA03G0100300, ORGLA03G0100400, ORGLA03G0100500, ORGLA03G0100600, ORGLA03G0100800, ORGLA03G0101100, ORGLA03G0101900, ORGLA03G0102200, ORGLA03G0102300, ORGLA03G0102800, ORGLA03G0102900, ORGLA03G0103600, ORGLA03G0103800, ORGLA03G0103900, ORGLA03G0104000, ORGLA03G0104300, ORGLA03G0104400, ORGLA03G0104500, ORGLA03G0104700, ORGLA03G0104800, ORGLA03G0105000,
ORGLA03G0105200, ORGLA03G0105300, ORGLA03G0105500, ORGLA03G0105600, ORGLA03G0106100, ORGLA03G0106400, ORGLA03G0106700, ORGLA03G0107200, ORGLA03G0107300, ORGLA03G0107800, ORGLA03G0108100, ORGLA03G0108400, ORGLA03G0108600, ORGLA03G0108700, ORGLA03G0109300, ORGLA03G0109500, ORGLA03G0109700, ORGLA03G0109900, ORGLA03G0110000, ORGLA03G0110100, ORGLA03G0110200, ORGLA03G0110400, ORGLA03G0110500, ORGLA03G0110700, ORGLA03G0110800,
ORGLA03G0111000, ORGLA03G0111200, ORGLA03G0111500, ORGLA03G0111600, ORGLA03G0111700, ORGLA03G0111800, ORGLA03G0111900, ORGLA03G0112200, ORGLA03G0112400, ORGLA03G0112500, ORGLA03G0112600, ORGLA03G0112700, ORGLA03G0113000, ORGLA03G0113200, ORGLA03G0113400, ORGLA03G0113500, ORGLA03G0113700, ORGLA03G0113900, ORGLA03G0114200, ORGLA03G0114500, ORGLA03G0114600, ORGLA03G0114700, ORGLA03G0114900, ORGLA03G0115100, ORGLA03G0115600,
ORGLA03G0115700, ORGLA03G0115800, ORGLA03G0116000, ORGLA03G0116100, ORGLA03G0116400, ORGLA03G0116500, ORGLA03G0116800, ORGLA03G0116900, ORGLA03G0117100, ORGLA03G0117200, ORGLA03G0117400, ORGLA03G0117700, ORGLA03G0117800, ORGLA03G0118100, ORGLA03G0119000, ORGLA03G0119100, ORGLA03G0119200, ORGLA03G0119500, ORGLA03G0119800, ORGLA03G0120100, ORGLA03G0120200, ORGLA03G0120300, ORGLA03G0120800, ORGLA03G0120900, ORGLA03G0121100,
ORGLA03G0121200, ORGLA03G0121300, ORGLA03G0121400, ORGLA03G0121500, ORGLA03G0121600, ORGLA03G0121700, ORGLA03G0121800, ORGLA03G0122100, ORGLA03G0122600, ORGLA03G0122900, ORGLA03G0123000, ORGLA03G0123200, ORGLA03G0123400, ORGLA03G0124000, ORGLA03G0124200, ORGLA03G0124600, ORGLA03G0124700, ORGLA03G0124800, ORGLA03G0125000, ORGLA03G0125300, ORGLA03G0125700, ORGLA03G0125800, ORGLA03G0126000, ORGLA03G0126100, ORGLA03G0126200,
ORGLA03G0126500, ORGLA03G0126700, ORGLA03G0127000, ORGLA03G0127300, ORGLA03G0127600, ORGLA03G0127700, ORGLA03G0127800, ORGLA03G0128200, ORGLA03G0128500, ORGLA03G0128800, ORGLA03G0129200, ORGLA03G0129400, ORGLA03G0129500, ORGLA03G0129800, ORGLA03G0129900, ORGLA03G0130000, ORGLA03G0130600, ORGLA03G0130800, ORGLA03G0130900, ORGLA03G0131200, ORGLA03G0131300, ORGLA03G0131500, ORGLA03G0131900, ORGLA03G0132100, ORGLA03G0132200,
ORGLA03G0132400, ORGLA03G0132500, ORGLA03G0132600, ORGLA03G0132700, ORGLA03G0132800, ORGLA03G0132900, ORGLA03G0133000, ORGLA03G0133100, ORGLA03G0133200, ORGLA03G0133300, ORGLA03G0133400, ORGLA03G0133500, ORGLA03G0133600, ORGLA03G0133700, ORGLA03G0133800, ORGLA03G0133900, ORGLA03G0134200, ORGLA03G0134300, ORGLA03G0134500, ORGLA03G0134600, ORGLA03G0134700, ORGLA03G0135000, ORGLA03G0135300, ORGLA03G0135400, ORGLA03G0135500,
ORGLA03G0135700, ORGLA03G0135800, ORGLA03G0136300, ORGLA03G0136400, ORGLA03G0136500, ORGLA03G0136600, ORGLA03G0136800, ORGLA03G0136900, ORGLA03G0137000, ORGLA03G0137100, ORGLA03G0137200, ORGLA03G0137300, ORGLA03G0137700, ORGLA03G0137800, ORGLA03G0137900, ORGLA03G0138100, ORGLA03G0138200, ORGLA03G0138300, ORGLA03G0138400, ORGLA03G0138600, ORGLA03G0138700, ORGLA03G0139000, ORGLA03G0140000, ORGLA03G0140100, ORGLA03G0140400,
ORGLA03G0140900, ORGLA03G0141100, ORGLA03G0141300, ORGLA03G0141400, ORGLA03G0141800, ORGLA03G0142000, ORGLA03G0142100, ORGLA03G0142200, ORGLA03G0142300, ORGLA03G0142800, ORGLA03G0142900, ORGLA03G0143000, ORGLA03G0143300, ORGLA03G0143400, ORGLA03G0143600, ORGLA03G0143700, ORGLA03G0144000, ORGLA03G0144800, ORGLA03G0144900, ORGLA03G0145000, ORGLA03G0145400, ORGLA03G0145500, ORGLA03G0145700, ORGLA03G0146200, ORGLA03G0146400,
ORGLA03G0146500, ORGLA03G0146600, ORGLA03G0147000, ORGLA03G0147200, ORGLA03G0147500, ORGLA03G0147800, ORGLA03G0148100, ORGLA03G0148500, ORGLA03G0148600, ORGLA03G0149000, ORGLA03G0149300, ORGLA03G0149600, ORGLA03G0150000, ORGLA03G0150200, ORGLA03G0150300, ORGLA03G0150400, ORGLA03G0150500, ORGLA03G0150900, ORGLA03G0151000, ORGLA03G0151500, ORGLA03G0151600, ORGLA03G0152100, ORGLA03G0152300, ORGLA03G0152400, ORGLA03G0152500,
ORGLA03G0152600, ORGLA03G0152700, ORGLA03G0152800, ORGLA03G0153200, ORGLA03G0153300, ORGLA03G0153700, ORGLA03G0153800, ORGLA03G0154100, ORGLA03G0155100, ORGLA03G0155200, ORGLA03G0155300, ORGLA03G0155600, ORGLA03G0155700, ORGLA03G0155900, ORGLA03G0156200, ORGLA03G0156500, ORGLA03G0156700, ORGLA03G0157000, ORGLA03G0157100, ORGLA03G0157200, ORGLA03G0157500, ORGLA03G0157800, ORGLA03G0157900, ORGLA03G0158300, ORGLA03G0158600,
ORGLA03G0159000, ORGLA03G0159100, ORGLA03G0159200, ORGLA03G0159300, ORGLA03G0159500, ORGLA03G0159700, ORGLA03G0159800, ORGLA03G0159900, ORGLA03G0160400, ORGLA03G0160500, ORGLA03G0160600, ORGLA03G0160700, ORGLA03G0161000, ORGLA03G0161100, ORGLA03G0161200, ORGLA03G0161300, ORGLA03G0161500, ORGLA03G0161700, ORGLA03G0161800, ORGLA03G0162100, ORGLA03G0162200, ORGLA03G0162300, ORGLA03G0162600, ORGLA03G0162800, ORGLA03G0162900,
ORGLA03G0163000, ORGLA03G0163100, ORGLA03G0163200, ORGLA03G0163300, ORGLA03G0163400, ORGLA03G0163700, ORGLA03G0163800, ORGLA03G0163900, ORGLA03G0164000, ORGLA03G0164200, ORGLA03G0164600, ORGLA03G0165000, ORGLA03G0165100, ORGLA03G0165200, ORGLA03G0165300, ORGLA03G0165400, ORGLA03G0165500, ORGLA03G0165600, ORGLA03G0165700, ORGLA03G0165800, ORGLA03G0165900, ORGLA03G0166100, ORGLA03G0166400, ORGLA03G0166500, ORGLA03G0166600,
ORGLA03G0166900, ORGLA03G0167000, ORGLA03G0167200, ORGLA03G0167400, ORGLA03G0167500, ORGLA03G0167600, ORGLA03G0167900, ORGLA03G0168000, ORGLA03G0168100, ORGLA03G0168400, ORGLA03G0168500, ORGLA03G0168600, ORGLA03G0169000, ORGLA03G0169200, ORGLA03G0169400, ORGLA03G0169600, ORGLA03G0169800, ORGLA03G0169900, ORGLA03G0170000, ORGLA03G0170100, ORGLA03G0170200, ORGLA03G0170300, ORGLA03G0170400, ORGLA03G0170500, ORGLA03G0170700,
ORGLA03G0170800, ORGLA03G0170900, ORGLA03G0171000, ORGLA03G0171100, ORGLA03G0171400, ORGLA03G0171600, ORGLA03G0172400, ORGLA03G0172500, ORGLA03G0172700, ORGLA03G0172800, ORGLA03G0172900, ORGLA03G0173000, ORGLA03G0173100, ORGLA03G0173400, ORGLA03G0173600, ORGLA03G0174000, ORGLA03G0174200, ORGLA03G0174400, ORGLA03G0174500, ORGLA03G0174600, ORGLA03G0174700, ORGLA03G0174800, ORGLA03G0174900, ORGLA03G0175000, ORGLA03G0175400,
ORGLA03G0175600, ORGLA03G0176000, ORGLA03G0176700, ORGLA03G0176900, ORGLA03G0177000, ORGLA03G0177200, ORGLA03G0177400, ORGLA03G0177500, ORGLA03G0177600, ORGLA03G0177800, ORGLA03G0177900, ORGLA03G0178300, ORGLA03G0178700, ORGLA03G0178800, ORGLA03G0179000, ORGLA03G0179500, ORGLA03G0180000, ORGLA03G0180100, ORGLA03G0180200, ORGLA03G0180400, ORGLA03G0180600, ORGLA03G0180800, ORGLA03G0180900, ORGLA03G0181100, ORGLA03G0181200,
ORGLA03G0181300, ORGLA03G0181500, ORGLA03G0181600, ORGLA03G0181700, ORGLA03G0182200, ORGLA03G0182300, ORGLA03G0182600, ORGLA03G0183000, ORGLA03G0183300, ORGLA03G0183400, ORGLA03G0183500, ORGLA03G0183600, ORGLA03G0183700, ORGLA03G0183800, ORGLA03G0183900, ORGLA03G0184100, ORGLA03G0184800, ORGLA03G0184900, ORGLA03G0185000, ORGLA03G0185200, ORGLA03G0185400, ORGLA03G0185700, ORGLA03G0186100, ORGLA03G0186200, ORGLA03G0186600,
ORGLA03G0186700, ORGLA03G0186800, ORGLA03G0187000, ORGLA03G0187200, ORGLA03G0187300, ORGLA03G0187400, ORGLA03G0187600, ORGLA03G0187900, ORGLA03G0188200, ORGLA03G0188500, ORGLA03G0188600, ORGLA03G0188700, ORGLA03G0189300, ORGLA03G0189400, ORGLA03G0189900, ORGLA03G0190000, ORGLA03G0190900, ORGLA03G0191000, ORGLA03G0191100, ORGLA03G0191300, ORGLA03G0191500, ORGLA03G0191700, ORGLA03G0191800, ORGLA03G0191900, ORGLA03G0192000,
ORGLA03G0192200, ORGLA03G0192400, ORGLA03G0192700, ORGLA03G0193400, ORGLA03G0193500, ORGLA03G0193600, ORGLA03G0193800, ORGLA03G0194500, ORGLA03G0194600, ORGLA03G0194700, ORGLA03G0194900, ORGLA03G0195000, ORGLA03G0195300, ORGLA03G0195500, ORGLA03G0195700, ORGLA03G0196100, ORGLA03G0196200, ORGLA03G0196600, ORGLA03G0196800, ORGLA03G0196900, ORGLA03G0197100, ORGLA03G0197200, ORGLA03G0197300, ORGLA03G0197600, ORGLA03G0197700,
ORGLA03G0198000, ORGLA03G0198100, ORGLA03G0198300, ORGLA03G0198800, ORGLA03G0198900, ORGLA03G0199100, ORGLA03G0199200, ORGLA03G0199500, ORGLA03G0199600, ORGLA03G0199700, ORGLA03G0199800, ORGLA03G0199900, ORGLA03G0200100, ORGLA03G0200400, ORGLA03G0200800, ORGLA03G0200900, ORGLA03G0201100, ORGLA03G0201300, ORGLA03G0201400, ORGLA03G0201500, ORGLA03G0201600, ORGLA03G0201700, ORGLA03G0201800, ORGLA03G0201900, ORGLA03G0202000,
ORGLA03G0202100, ORGLA03G0202200, ORGLA03G0202300, ORGLA03G0202400, ORGLA03G0202500, ORGLA03G0202600, ORGLA03G0203500, ORGLA03G0203800, ORGLA03G0204100, ORGLA03G0204300, ORGLA03G0204500, ORGLA03G0205300, ORGLA03G0205400, ORGLA03G0205700, ORGLA03G0206100, ORGLA03G0206900, ORGLA03G0207200, ORGLA03G0207300, ORGLA03G0207600, ORGLA03G0207700, ORGLA03G0207800, ORGLA03G0207900, ORGLA03G0208500, ORGLA03G0208800, ORGLA03G0209100,
ORGLA03G0209200, ORGLA03G0209500, ORGLA03G0209700, ORGLA03G0209800, ORGLA03G0209900, ORGLA03G0210400, ORGLA03G0210500, ORGLA03G0210600, ORGLA03G0210700, ORGLA03G0210800, ORGLA03G0210900, ORGLA03G0211700, ORGLA03G0211800, ORGLA03G0211900, ORGLA03G0212000, ORGLA03G0212500, ORGLA03G0212600, ORGLA03G0212700, ORGLA03G0212800, ORGLA03G0213100, ORGLA03G0213200, ORGLA03G0213300, ORGLA03G0213500, ORGLA03G0213600, ORGLA03G0213700,
ORGLA03G0213800, ORGLA03G0213900, ORGLA03G0214100, ORGLA03G0214300, ORGLA03G0214500, ORGLA03G0214600, ORGLA03G0214900, ORGLA03G0215300, ORGLA03G0215600, ORGLA03G0216200, ORGLA03G0216800, ORGLA03G0217100, ORGLA03G0217200, ORGLA03G0217300, ORGLA03G0217400, ORGLA03G0217500, ORGLA03G0217700, ORGLA03G0217800, ORGLA03G0217900, ORGLA03G0218000, ORGLA03G0218100, ORGLA03G0218200, ORGLA03G0218400, ORGLA03G0218500, ORGLA03G0218600,
ORGLA03G0219000, ORGLA03G0219100, ORGLA03G0219200, ORGLA03G0219400, ORGLA03G0219500, ORGLA03G0219700, ORGLA03G0219800, ORGLA03G0220000, ORGLA03G0220100, ORGLA03G0220400, ORGLA03G0220700, ORGLA03G0220800, ORGLA03G0220900, ORGLA03G0221100, ORGLA03G0221400, ORGLA03G0221900, ORGLA03G0222000, ORGLA03G0222100, ORGLA03G0222300, ORGLA03G0222500, ORGLA03G0222700, ORGLA03G0223200, ORGLA03G0223400, ORGLA03G0223500, ORGLA03G0224400,
ORGLA03G0224600, ORGLA03G0224700, ORGLA03G0224800, ORGLA03G0224900, ORGLA03G0225100, ORGLA03G0225300, ORGLA03G0225500, ORGLA03G0225600, ORGLA03G0225700, ORGLA03G0225900, ORGLA03G0226000, ORGLA03G0226600, ORGLA03G0227000, ORGLA03G0227100, ORGLA03G0227200, ORGLA03G0227400, ORGLA03G0227600, ORGLA03G0227800, ORGLA03G0227900, ORGLA03G0228000, ORGLA03G0228200, ORGLA03G0228300, ORGLA03G0228400, ORGLA03G0228500, ORGLA03G0228600,
ORGLA03G0228700, ORGLA03G0228800, ORGLA03G0228900, ORGLA03G0229100, ORGLA03G0229200, ORGLA03G0229300, ORGLA03G0229400, ORGLA03G0229500, ORGLA03G0230100, ORGLA03G0230200, ORGLA03G0230300, ORGLA03G0230600, ORGLA03G0231300, ORGLA03G0231500, ORGLA03G0231800, ORGLA03G0232100, ORGLA03G0232200, ORGLA03G0232300, ORGLA03G0232700, ORGLA03G0233500, ORGLA03G0233700, ORGLA03G0234200, ORGLA03G0234300, ORGLA03G0234600, ORGLA03G0235100,
ORGLA03G0235200, ORGLA03G0235300, ORGLA03G0235500, ORGLA03G0235700, ORGLA03G0235900, ORGLA03G0236000, ORGLA03G0236100, ORGLA03G0236300, ORGLA03G0236700, ORGLA03G0236900, ORGLA03G0237000, ORGLA03G0237200, ORGLA03G0237300, ORGLA03G0237400, ORGLA03G0238000, ORGLA03G0238200, ORGLA03G0238400, ORGLA03G0238500, ORGLA03G0239200, ORGLA03G0239400, ORGLA03G0239800, ORGLA03G0239900, ORGLA03G0240000, ORGLA03G0240200, ORGLA03G0240500,
ORGLA03G0240600, ORGLA03G0240800, ORGLA03G0240900, ORGLA03G0241000, ORGLA03G0241600, ORGLA03G0241700, ORGLA03G0242300, ORGLA03G0242700, ORGLA03G0242800, ORGLA03G0243000, ORGLA03G0243800, ORGLA03G0244200, ORGLA03G0244600, ORGLA03G0245200, ORGLA03G0245400, ORGLA03G0245600, ORGLA03G0246100, ORGLA03G0246300, ORGLA03G0246500, ORGLA03G0246700, ORGLA03G0247200, ORGLA03G0247300, ORGLA03G0247500, ORGLA03G0247800, ORGLA03G0247900,
ORGLA03G0248000, ORGLA03G0248100, ORGLA03G0248600, ORGLA03G0249100, ORGLA03G0249400, ORGLA03G0250000, ORGLA03G0250100, ORGLA03G0250200, ORGLA03G0250300, ORGLA03G0250400, ORGLA03G0250500, ORGLA03G0250600, ORGLA03G0250700, ORGLA03G0251000, ORGLA03G0251200, ORGLA03G0251500, ORGLA03G0251800, ORGLA03G0252000, ORGLA03G0252500, ORGLA03G0252800, ORGLA03G0253000, ORGLA03G0253100, ORGLA03G0253300, ORGLA03G0253500, ORGLA03G0253600,
ORGLA03G0253800, ORGLA03G0254000, ORGLA03G0254300, ORGLA03G0254400, ORGLA03G0254500, ORGLA03G0254600, ORGLA03G0255400, ORGLA03G0255700, ORGLA03G0255800, ORGLA03G0255900, ORGLA03G0256100, ORGLA03G0256300, ORGLA03G0256600, ORGLA03G0256700, ORGLA03G0256900, ORGLA03G0257000, ORGLA03G0257200, ORGLA03G0257400, ORGLA03G0258000, ORGLA03G0258200, ORGLA03G0258300, ORGLA03G0258400, ORGLA03G0258700, ORGLA03G0259000, ORGLA03G0259400,
ORGLA03G0259500, ORGLA03G0259600, ORGLA03G0259700, ORGLA03G0259800, ORGLA03G0259900, ORGLA03G0260000, ORGLA03G0260200, ORGLA03G0260300, ORGLA03G0260400, ORGLA03G0260800, ORGLA03G0261000, ORGLA03G0261100, ORGLA03G0261300, ORGLA03G0261500, ORGLA03G0261600, ORGLA03G0261700, ORGLA03G0261800, ORGLA03G0262000, ORGLA03G0262100, ORGLA03G0262300, ORGLA03G0262400, ORGLA03G0262800, ORGLA03G0263200, ORGLA03G0263400, ORGLA03G0263500,
ORGLA03G0264000, ORGLA03G0264100, ORGLA03G0264200, ORGLA03G0264400, ORGLA03G0264500, ORGLA03G0264800, ORGLA03G0265000, ORGLA03G0265200, ORGLA03G0265300, ORGLA03G0265500, ORGLA03G0265700, ORGLA03G0265800, ORGLA03G0265900, ORGLA03G0266000, ORGLA03G0267000, ORGLA03G0267400, ORGLA03G0267500, ORGLA03G0267600, ORGLA03G0267700, ORGLA03G0267800, ORGLA03G0267900, ORGLA03G0268000, ORGLA03G0268100, ORGLA03G0268200, ORGLA03G0268300,
ORGLA03G0268400, ORGLA03G0268600, ORGLA03G0268700, ORGLA03G0268900, ORGLA03G0269100, ORGLA03G0269200, ORGLA03G0269500, ORGLA03G0269800, ORGLA03G0270000, ORGLA03G0270300, ORGLA03G0270700, ORGLA03G0270900, ORGLA03G0271400, ORGLA03G0271900, ORGLA03G0272100, ORGLA03G0272200, ORGLA03G0272600, ORGLA03G0272900, ORGLA03G0273300, ORGLA03G0274100, ORGLA03G0274300, ORGLA03G0274400, ORGLA03G0274500, ORGLA03G0274700, ORGLA03G0274800,
ORGLA03G0274900, ORGLA03G0275200, ORGLA03G0275400, ORGLA03G0275600, ORGLA03G0275700, ORGLA03G0275800, ORGLA03G0275900, ORGLA03G0276200, ORGLA03G0276300, ORGLA03G0276600, ORGLA03G0276900, ORGLA03G0277000, ORGLA03G0277100, ORGLA03G0277200, ORGLA03G0277600, ORGLA03G0277700, ORGLA03G0277800, ORGLA03G0278000, ORGLA03G0278300, ORGLA03G0278600, ORGLA03G0279100, ORGLA03G0279300, ORGLA03G0279800, ORGLA03G0279900, ORGLA03G0280000,
ORGLA03G0280100, ORGLA03G0280200, ORGLA03G0280300, ORGLA03G0280400, ORGLA03G0281200, ORGLA03G0281300, ORGLA03G0281400, ORGLA03G0281500, ORGLA03G0281700, ORGLA03G0281800, ORGLA03G0281900, ORGLA03G0282100, ORGLA03G0282200, ORGLA03G0282500, ORGLA03G0282600, ORGLA03G0282800, ORGLA03G0283100, ORGLA03G0283300, ORGLA03G0283500, ORGLA03G0283900, ORGLA03G0284400, ORGLA03G0284700, ORGLA03G0284900, ORGLA03G0285100, ORGLA03G0285200,
ORGLA03G0285300, ORGLA03G0285400, ORGLA03G0285500, ORGLA03G0285700, ORGLA03G0285900, ORGLA03G0286000, ORGLA03G0286200, ORGLA03G0286300, ORGLA03G0286400, ORGLA03G0286800, ORGLA03G0287300, ORGLA03G0287700, ORGLA03G0287900, ORGLA03G0288000, ORGLA03G0288100, ORGLA03G0288200, ORGLA03G0288400, ORGLA03G0288500, ORGLA03G0288600, ORGLA03G0288800, ORGLA03G0289300, ORGLA03G0289600, ORGLA03G0289800, ORGLA03G0289900, ORGLA03G0290200,
ORGLA03G0290300, ORGLA03G0290400, ORGLA03G0290500, ORGLA03G0290600, ORGLA03G0290800, ORGLA03G0290900, ORGLA03G0291300, ORGLA03G0291600, ORGLA03G0291700, ORGLA03G0291800, ORGLA03G0291900, ORGLA03G0292100, ORGLA03G0292300, ORGLA03G0292500, ORGLA03G0293000, ORGLA03G0293100, ORGLA03G0293500, ORGLA03G0293600, ORGLA03G0293700, ORGLA03G0293900, ORGLA03G0294600, ORGLA03G0294800, ORGLA03G0295100, ORGLA03G0295300, ORGLA03G0295400
